Thymidylate biosynthesis in Salmonella enterica sub enterica serovar Typhimurium LT2

Genome GCF_000006945.2 (Gammaproteobacteria); 5 of 7 orthologous groups present.

- NrdD, Anaerobic ribonucleoside-triphosphate reductase (COG1328; EC 1.1.98.6): STM4452 (NP_463313.1, 712 aa)
- Dcd, dCTP deaminase (COG0717; EC 3.5.4.13): STM2121 (NP_461066.1, 193 aa)
- Dut, dUTP pyrophosphatase (dUTPase) (COG0756; EC 3.6.1.23): STM3731 (NP_462631.1, 151 aa)
- ThyA, Thymidylate synthase (COG0207; EC 2.1.1.45): STM3001 (NP_461918.1, 264 aa)
- Tmk, Thymidylate kinase (COG0125; EC 2.7.4.9): STM1200 (NP_460170.1, 213 aa)
Not found in this genome: Dut2 (COG4508), ThyX (COG1351)
